# Carbohydrate metabolism > oxidative pentose phosphate pathway > non-oxidative phase > transketolase

Organism: Cyanidioschyzon merolae
Source: MapMan bin assignment (Mercator4 X4, Ensembl Plants 39)

Genes assigned to this bin (2):
- CYME_CMO121C (transketolase)
- CMO128C

Identifier: 3.10.2.3
Parent bin: Carbohydrate metabolism > oxidative pentose phosphate pathway > non-oxidative phase
